# miR-218-5p (seed UGUGCUU)

Organism: Gallus gallus
Source: TargetScanHuman 8.0
Method: default predictions from seed matches in 3' UTRs; a lower score predicts stronger repression; sites lie in this species' sequence aligned to the human 3' UTR, and genes are matched by the human symbol

Members: gga-miR-218-5p UUGUGCUUGAUCUAACCAUGU

Cumulative weighted context++ score -0.4 or lower (68):
- ASIC1 (acid sensing ion channel subunit 1)
- BBX (BBX, HMG-box containing)
- BMI1 (BMI1 proto-oncogene, polycomb ring finger)
- CA2 (carbonic anhydrase 2)
- CACNB4 (calcium voltage-gated channel auxiliary subunit beta 4)
- CBX3 (chromobox 3)
- CCDC144A
- CDC42SE2 (CDC42 small effector 2)
- DCUN1D1 (defective in cullin neddylation 1 domain containing 1)
- ELOVL5 (ELOVL fatty acid elongase 5)
- FBRSL1 (fibrosin like 1)
- GALR1 (galanin receptor 1)
- GUCY1A2 (guanylate cyclase 1 soluble subunit alpha 2)
- HAPLN1 (hyaluronan and proteoglycan link protein 1)
- HS6ST3 (heparan sulfate 6-O-sulfotransferase 3)
- KCNB1 (potassium voltage-gated channel subfamily B member 1)
- KCTD9 (potassium channel tetramerization domain containing 9)
- KLHL29 (kelch like family member 29)
- L3MBTL3 (L3MBTL histone methyl-lysine binding protein 3)
- LGR4 (leucine rich repeat containing G protein-coupled receptor 4)
- LHFPL6 (LHFPL tetraspan subfamily member 6)
- LIMD1 (LIM domains containing 1)
- LMO3 (LIM domain only 3)
- LMO7 (LIM domain 7)
- MAGI2 (membrane associated guanylate kinase, WW and PDZ domain containing 2)
- MDGA2 (MAM domain containing glycosylphosphatidylinositol anchor 2)
- NF2 (neurofibromin 2)
- NMT2 (N-myristoyltransferase 2)
- NPY1R (neuropeptide Y receptor Y1)
- NRXN3 (neurexin 3)
- ONECUT2 (one cut homeobox 2)
- PEX5L (peroxisomal biogenesis factor 5 like)
- PIEZO2 (piezo type mechanosensitive ion channel component 2)
- PLCL2 (phospholipase C like 2)
- POMGNT1 (protein O-linked mannose N-acetylglucosaminyltransferase 1 (beta 1,2-))
- PRKG1 (protein kinase, cGMP-dependent, type I)
- PRKX (protein kinase cAMP-dependent catalytic subunit PRKX)
- RAB8B (RAB8B, member RAS oncogene family)
- RABGAP1L (RAB GTPase activating protein 1 like)
- RAD52 (RAD52 homolog, DNA repair protein)
- RET (ret proto-oncogene)
- RNF103 (ring finger protein 103)
- RNF139 (ring finger protein 139)
- RNF219 (ring finger protein 219)
- ROBO1 (roundabout guidance receptor 1)
- RPS6KA3 (ribosomal protein S6 kinase A3)
- SFMBT1 (Scm like with four mbt domains 1)
- SGCZ (sarcoglycan zeta)
- SH3KBP1 (SH3 domain containing kinase binding protein 1)
- SH3RF1 (SH3 domain containing ring finger 1)
- SHANK2 (SH3 and multiple ankyrin repeat domains 2)
- SHISA6 (shisa family member 6)
- SLC6A1 (solute carrier family 6 member 1)
- SNX4 (sorting nexin 4)
- SPHKAP (SPHK1 interactor, AKAP domain containing)
- ST8SIA4 (ST8 alpha-N-acetyl-neuraminide alpha-2,8-sialyltransferase 4)
- STXBP1 (syntaxin binding protein 1)
- TBC1D8B (TBC1 domain family member 8B)
- TFAP2E (transcription factor AP-2 epsilon)
- TOB1 (transducer of ERBB2, 1)
- TPD52 (tumor protein D52)
- TRPC3 (transient receptor potential cation channel subfamily C member 3)
- TSHZ2 (teashirt zinc finger homeobox 2)
- UBE2H (ubiquitin conjugating enzyme E2 H)
- UGT8 (UDP glycosyltransferase 8)
- USP6 (ubiquitin specific peptidase 6)
- ZC4H2 (zinc finger C4H2-type containing)
- ZFX (zinc finger protein X)

Score from -0.4 to -0.2 (180):
LRP1B, PTPRN2, ZFAND4, CCN2, ERC2, LRRC7, MBNL2, PTPRK, PDGFRA, KCTD16, MTF2, EXTL3, MYT1L, CNOT2, CADM2, CPNE8, EBF1, PDE7A, TENM3, RCOR1, EBF3, TP53INP1, STXBP5, RAB6C, KLHL11,
LRRFIP1, HOXA10, ITSN1, VASH2, TCF20, FAM3C, PSD2, TXLNG, NPAS2, SKIL, GSKIP, POTEG, HS3ST2, RHOBTB1, GRM1, RABEP1, WASL, POTEM, PHAF1, ADIPOR2, THOC2, MCC, LDLRAD4, CERT1, FAM20B,
SLCO5A1, LRAT, NRXN1, MPPED2, PAIP2B, SOCS6, NFATC1, INSYN2A, SGCD, TLL1, GRM3, RNF220, GPRC5B, SOX5, HOXD10, NFIA, SLC22A23, TXNDC5, PHF6, MAN2A1, MOGAT3, DPP6, SENP1, RGS17, ABRAXAS2,
PPP2R2C, LRRN1, SPAST, NEXMIF, GABRB2, TMEM163, JADE1, UBR3, DLG2, DPY19L3, ARF6, RIMBP2, MIER3, SERTAD2, SREK1, SPOCK3, PPP4R2, CTTNBP2NL, TCF12, GOLT1B, ZBTB34, PLPPR4, NAV3, VPS37A, CSMD3,
CARMIL1, SPRED2, ADGRB3, C5orf15, EXOC5, PTP4A1, SPRED1, WDR26, BIVM, COMMD3-BMI1, UBE2E2, LARP4B, ARID4B, EFNB2, DAZAP1, GNB1, GLCE, HIVEP1, SNCB, SPSB1, ZNF654, CNTNAP2, MOB1B, CNTN1, RNF38,
PAX2, BIRC6, KCNAB1, SEC14L1, RIC3, BCL9, USP34, TOX3, KAT8, ROBO2, GSX2, RASGEF1A, EIF3J, ARHGEF12, KLF9, HS3ST3B1, PUM2, CLK3, ZFYVE28A, TTC39C, SLC12A2, ACSL1, RELN, NFATC3, PLD5,
KCNN3, SATB2, KCNQ5, DPF3, TACC1, DNAJC13, RUNX1T1, GRIP1, C6orf62, MSI2, PPP2R2A, SLC17A6, SLITRK6, AP1AR, AGAP1, SETBP1, LRIG1, GNAI3, ZNF462, PURA, ZEB2, HLF, KIF2A, FOXN2, TMEM132B,
CTNND2, FOSL2, ELL2, BICDL1, UBE2G1

Score weaker than -0.2, or not scored (192):
PTRH2, RNF165, APPBP2, ORC5, MARCKS, JADE2, SMG7, MINDY2, ARPP19, RAPGEF4, SDC2, TRHDE, PIAS1, CNNM2, SORCS1, EPHA5, REPS1, IMPAD1, HMGB1, CPEB2, ATRX, CABLES1, PAG1, SLAIN2, IDH3A,
INHBB, ADGRL3, SPAG9, AHSA2, DST, FRMPD4, RBM47, RORA, CDK8, MBD5, FOXP2, LGALSL, MITF, BCL11B, INSIG1, SERPINI1, KLHL9, ST18, CTNNA2, RAPGEF2, TNC, BAZ2B, CELF1, JMY, SIK2,
MYO5A, VIRMA, NMNAT3, KIF13A, PTPRG, MEF2C, CCDC6, TMTC2, HIC2, NAA15, PTPRM, SERBP1, AGO3, ARHGAP33, HERPUD2, FRMD4A, KMO, FUBP1, SMPD3, DR1, WDR48, USP31, SYT1, RPL31, KDM3B,
RHOQ, RBBP7, FCHSD2, FRMD4B, ZBTB20, TNIK, PCDH1, CBX8, SHC3, SALL3, ANKRD44, PPARGC1A, ZRANB1, KCNJ6, KCNH5, RIMS1, CACNA1G, SASH1, GPR137C, HECW1, ELMO1, PAK3, FBN2, TRIO, CDH2,
KCNK2, SHOC2, ARHGAP17, WDR44, PTPRR, PTPRA, INTS6, PLXND1, TRIM71, LHX1, SLC35F1, RPS6KB1, SERTAD4, CEP85L, DDX6, KCNC2, METTL21A, NBEA, YPEL2, COPS7B, SHC4, SLC38A1, USP9, JDP2, SORBS1,
KCND2, RAB1B, CALM1, SOX6, GRIK2, SHISA9, PAN3, YY2, CREB1, SNX13, MCAT, WDR47, ACTN1, BICD1, KCNH1, ADGRG6, ANKS1B, DACH1, CHD6, AFF4, PUM1, THRB, RFX3, TMEM184A, TANC2,
UBE2V2, FGFR2, FLRT3, SV2B, PKP4, TAOK3, RGS20, PCGF5, AMMECR1, KPNA4, ADAM10, FIGN, PSME4, CDH4, CCNK, KCNA1, BCAT1, UBE3A, SOX11, ADRB1, SLC24A4, XKR4, ASAP1, SESN3, SEMA6A,
ARHGAP5, DIP2A, TBX15, ATXN2, POU3F3, PDE8B, LHX9, CLCN3, BRPF3, RORB, ROCK1, GJA1, DOCK9, LRIG3, ABI2, PCLO, RYBP
